Lelliottia_amnigena_S47_bc47_testmultiplegenomes (TheMEMOLab/SalmonMicrobialGenomeAtlas_SMGA): Alanine, aspartate and glutamate metabolism
Organism: Lelliottia amnigena
19 reactions and 48 genes.
The model file names no subsystems; reactions are grouped by the subsystem or pathway that their identifiers have in BiGG, VMH, KEGG or MetaCyc, so a group may be only a fragment of its pathway.

1. Carbon dioxide ammonia ligase ADP forming carbamate phosphorylating, EC 6.3.4.16, 6.3.4.16-
   2 ATP + H2O + CO2 + Ammonium => 3 H+ + 2 ADP + Phosphate + Carbamoyl phosphate  (cytosol)
   Genes: Lelliottia_amnigena_S47_bc47__testmultiplegenomes.RAST.CDS.4986

2. S 1 pyrroline 5 carboxylate NADP plus oxidoreductase, EC 1.5.1.12
   2 H2O + NADP+ + 1-Pyrroline-5-carboxylate <=> H+ + NADPH + L-Glutamate  (cytosol)
   Genes: Lelliottia_amnigena_S47_bc47__testmultiplegenomes.RAST.CDS.2155 or Lelliottia_amnigena_S47_bc47__testmultiplegenomes.RAST.CDS.2156

3. L Glutamate NADP plus oxidoreductase transaminating, EC 1.4.1.13
   NADP+ + 2 L-Glutamate <=> H+ + NADPH + 2-Oxoglutarate + L-Glutamine  (cytosol)
   Genes: Lelliottia_amnigena_S47_bc47__testmultiplegenomes.RAST.CDS.4490 and Lelliottia_amnigena_S47_bc47__testmultiplegenomes.RAST.CDS.4489

4. L Glutamate NADP plus oxidoreductase deaminating, EC 1.4.1.3, 1.4.1.4
   H2O + NADP+ + L-Glutamate <=> H+ + Ammonium + NADPH + 2-Oxoglutarate  (cytosol)
   Genes: Lelliottia_amnigena_S47_bc47__testmultiplegenomes.RAST.CDS.4490 or Lelliottia_amnigena_S47_bc47__testmultiplegenomes.RAST.CDS.4489 or Lelliottia_amnigena_S47_bc47__testmultiplegenomes.RAST.CDS.1972

5. L Alanine 2 oxoglutarate aminotransferase, EC 2.6.1.2
   2-Oxoglutarate + L-Alanine <=> Pyruvate + L-Glutamate  (cytosol)
   Genes: (Lelliottia_amnigena_S47_bc47__testmultiplegenomes.RAST.CDS.252 or Lelliottia_amnigena_S47_bc47__testmultiplegenomes.RAST.CDS.253) or (Lelliottia_amnigena_S47_bc47__testmultiplegenomes.RAST.CDS.320 or Lelliottia_amnigena_S47_bc47__testmultiplegenomes.RAST.CDS.318 or Lelliottia_amnigena_S47_bc47__testmultiplegenomes.RAST.CDS.319)

6. L Glutamate ammonia ligase ADP forming, EC 6.3.1.2
   ATP + Ammonium + L-Glutamate => H+ + ADP + Phosphate + L-Glutamine  (cytosol)
   Genes: Lelliottia_amnigena_S47_bc47__testmultiplegenomes.RAST.CDS.3953

7. L Glutamine amidohydrolase, EC 3.5.1.2, 3.5.1.38, 6.3.5.4
   H2O + L-Glutamine => Ammonium + L-Glutamate  (cytosol)
   Genes: (Lelliottia_amnigena_S47_bc47__testmultiplegenomes.RAST.CDS.1443 or Lelliottia_amnigena_S47_bc47__testmultiplegenomes.RAST.CDS.1445 or Lelliottia_amnigena_S47_bc47__testmultiplegenomes.RAST.CDS.1444) or Lelliottia_amnigena_S47_bc47__testmultiplegenomes.RAST.CDS.3162 or Lelliottia_amnigena_S47_bc47__testmultiplegenomes.RAST.CDS.3163

8. L Aspartate 2 oxoglutarate aminotransferase, EC 2.6.1.1
   2-Oxoglutarate + L-Aspartate <=> L-Glutamate + Oxaloacetate  (cytosol)
   Genes: Lelliottia_amnigena_S47_bc47__testmultiplegenomes.RAST.CDS.5110 or (Lelliottia_amnigena_S47_bc47__testmultiplegenomes.RAST.CDS.3554 or Lelliottia_amnigena_S47_bc47__testmultiplegenomes.RAST.CDS.3555) or (Lelliottia_amnigena_S47_bc47__testmultiplegenomes.RAST.CDS.2790 or Lelliottia_amnigena_S47_bc47__testmultiplegenomes.RAST.CDS.1512 or Lelliottia_amnigena_S47_bc47__testmultiplegenomes.RAST.CDS.1514 or Lelliottia_amnigena_S47_bc47__testmultiplegenomes.RAST.CDS.2644 or Lelliottia_amnigena_S47_bc47__testmultiplegenomes.RAST.CDS.2792 or Lelliottia_amnigena_S47_bc47__testmultiplegenomes.RAST.CDS.2645 or Lelliottia_amnigena_S47_bc47__testmultiplegenomes.RAST.CDS.1513 or Lelliottia_amnigena_S47_bc47__testmultiplegenomes.RAST.CDS.2260 or Lelliottia_amnigena_S47_bc47__testmultiplegenomes.RAST.CDS.3268 or Lelliottia_amnigena_S47_bc47__testmultiplegenomes.RAST.CDS.2806 or Lelliottia_amnigena_S47_bc47__testmultiplegenomes.RAST.CDS.2791)

9. L glutamine D fructose 6 phosphate isomerase deaminating, EC 2.6.1.16
   L-Glutamine + D-Fructose 6-phosphate <=> L-Glutamate + D-Glucosamine 6-phosphate  (cytosol)
   Genes: Lelliottia_amnigena_S47_bc47__testmultiplegenomes.RAST.CDS.3905

10. 4 aminobutanoate 2 oxoglutarate aminotransferase, EC 2.6.1.19
   2-Oxoglutarate + 4-Aminobutanoate <=> L-Glutamate + Succinic semialdehyde  (cytosol)
   Genes: Lelliottia_amnigena_S47_bc47__testmultiplegenomes.RAST.CDS.4246

11. Succinate semialdehyde NAD plus oxidoreductase, EC 1.2.1.16, 1.2.1.24
   H2O + NAD+ + Succinic semialdehyde => 2 H+ + NADH + Succinate  (cytosol)
   Genes: Lelliottia_amnigena_S47_bc47__testmultiplegenomes.RAST.CDS.1452 or Lelliottia_amnigena_S47_bc47__testmultiplegenomes.RAST.CDS.3262 or Lelliottia_amnigena_S47_bc47__testmultiplegenomes.RAST.CDS.3261 or Lelliottia_amnigena_S47_bc47__testmultiplegenomes.RAST.CDS.1451

12. Succinate semialdehyde NADP plus oxidoreductase, EC 1.2.1.16, 1.2.1.79
   H2O + NADP+ + Succinic semialdehyde => 2 H+ + NADPH + Succinate  (cytosol)
   Genes: Lelliottia_amnigena_S47_bc47__testmultiplegenomes.RAST.CDS.4464 or Lelliottia_amnigena_S47_bc47__testmultiplegenomes.RAST.CDS.4465

13. L aspartate L glutamine amido ligase AMP forming, EC 6.3.5.4
   ATP + H2O + L-Glutamine + L-Aspartate => 2 H+ + Diphosphate + AMP + L-Glutamate + L-Asparagine  (cytosol)
   Genes: Lelliottia_amnigena_S47_bc47__testmultiplegenomes.RAST.CDS.2534

14. L Asparagine amidohydrolase, EC 3.5.1.1, 3.5.1.38
   H2O + L-Asparagine => Ammonium + L-Aspartate  (cytosol)
   Genes: Lelliottia_amnigena_S47_bc47__testmultiplegenomes.RAST.CDS.1978

15. L Aspartic acid oxygen oxidoreductase deaminating, EC 1.4.3.16, 1.4.3.2
   H2O + O2 + L-Aspartate => Ammonium + Hydrogen peroxide + Oxaloacetate  (cytosol)
   Genes: Lelliottia_amnigena_S47_bc47__testmultiplegenomes.RAST.CDS.81 or Lelliottia_amnigena_S47_bc47__testmultiplegenomes.RAST.CDS.82

16. L aspartate ammonia ligase AMP forming, EC 6.3.1.1, 6.3.5.4
   ATP + Ammonium + L-Aspartate => 2 H+ + Diphosphate + AMP + L-Asparagine  (cytosol)
   Genes: Lelliottia_amnigena_S47_bc47__testmultiplegenomes.RAST.CDS.3924

17. L Aspartate ammonia lyase, EC 3.5.1.38, 4.3.1.1
   L-Aspartate <=> Ammonium + Fumarate  (cytosol)
   Genes: Lelliottia_amnigena_S47_bc47__testmultiplegenomes.RAST.CDS.3478

18. 2 Nomega L argininosuccinate arginine lyase fumarate forming, EC 4.3.2.1
   N(omega)-(L-Arginino)succinate <=> Fumarate + L-Arginine  (cytosol)
   Genes: Lelliottia_amnigena_S47_bc47__testmultiplegenomes.RAST.CDS.4050 or Lelliottia_amnigena_S47_bc47__testmultiplegenomes.RAST.CDS.4051

19. L Citrulline L aspartate ligase AMP forming, EC 6.3.4.5
   ATP + L-Aspartate + L-Citrulline => 2 H+ + Diphosphate + AMP + N(omega)-(L-Arginino)succinate  (cytosol)
   Genes: Lelliottia_amnigena_S47_bc47__testmultiplegenomes.RAST.CDS.4542

Genes: Lelliottia_amnigena_S47_bc47__testmultiplegenomes.RAST.CDS.4490, Lelliottia_amnigena_S47_bc47__testmultiplegenomes.RAST.CDS.4489, Lelliottia_amnigena_S47_bc47__testmultiplegenomes.RAST.CDS.4986, Lelliottia_amnigena_S47_bc47__testmultiplegenomes.RAST.CDS.1972, Lelliottia_amnigena_S47_bc47__testmultiplegenomes.RAST.CDS.3953, Lelliottia_amnigena_S47_bc47__testmultiplegenomes.RAST.CDS.1443, Lelliottia_amnigena_S47_bc47__testmultiplegenomes.RAST.CDS.1445, Lelliottia_amnigena_S47_bc47__testmultiplegenomes.RAST.CDS.1444, Lelliottia_amnigena_S47_bc47__testmultiplegenomes.RAST.CDS.3162, Lelliottia_amnigena_S47_bc47__testmultiplegenomes.RAST.CDS.3163, Lelliottia_amnigena_S47_bc47__testmultiplegenomes.RAST.CDS.252, Lelliottia_amnigena_S47_bc47__testmultiplegenomes.RAST.CDS.253, Lelliottia_amnigena_S47_bc47__testmultiplegenomes.RAST.CDS.320, Lelliottia_amnigena_S47_bc47__testmultiplegenomes.RAST.CDS.318, Lelliottia_amnigena_S47_bc47__testmultiplegenomes.RAST.CDS.319, Lelliottia_amnigena_S47_bc47__testmultiplegenomes.RAST.CDS.5110, Lelliottia_amnigena_S47_bc47__testmultiplegenomes.RAST.CDS.3554, Lelliottia_amnigena_S47_bc47__testmultiplegenomes.RAST.CDS.3555, Lelliottia_amnigena_S47_bc47__testmultiplegenomes.RAST.CDS.2790, Lelliottia_amnigena_S47_bc47__testmultiplegenomes.RAST.CDS.1512, Lelliottia_amnigena_S47_bc47__testmultiplegenomes.RAST.CDS.1514, Lelliottia_amnigena_S47_bc47__testmultiplegenomes.RAST.CDS.2644, Lelliottia_amnigena_S47_bc47__testmultiplegenomes.RAST.CDS.2792, Lelliottia_amnigena_S47_bc47__testmultiplegenomes.RAST.CDS.2645, Lelliottia_amnigena_S47_bc47__testmultiplegenomes.RAST.CDS.1513, Lelliottia_amnigena_S47_bc47__testmultiplegenomes.RAST.CDS.2260, Lelliottia_amnigena_S47_bc47__testmultiplegenomes.RAST.CDS.3268, Lelliottia_amnigena_S47_bc47__testmultiplegenomes.RAST.CDS.2806, Lelliottia_amnigena_S47_bc47__testmultiplegenomes.RAST.CDS.2791, Lelliottia_amnigena_S47_bc47__testmultiplegenomes.RAST.CDS.81, Lelliottia_amnigena_S47_bc47__testmultiplegenomes.RAST.CDS.82, Lelliottia_amnigena_S47_bc47__testmultiplegenomes.RAST.CDS.3924, Lelliottia_amnigena_S47_bc47__testmultiplegenomes.RAST.CDS.1978, Lelliottia_amnigena_S47_bc47__testmultiplegenomes.RAST.CDS.3478, Lelliottia_amnigena_S47_bc47__testmultiplegenomes.RAST.CDS.2534, Lelliottia_amnigena_S47_bc47__testmultiplegenomes.RAST.CDS.2155, Lelliottia_amnigena_S47_bc47__testmultiplegenomes.RAST.CDS.2156, Lelliottia_amnigena_S47_bc47__testmultiplegenomes.RAST.CDS.1452, Lelliottia_amnigena_S47_bc47__testmultiplegenomes.RAST.CDS.3262, Lelliottia_amnigena_S47_bc47__testmultiplegenomes.RAST.CDS.3261, Lelliottia_amnigena_S47_bc47__testmultiplegenomes.RAST.CDS.1451, Lelliottia_amnigena_S47_bc47__testmultiplegenomes.RAST.CDS.4464, Lelliottia_amnigena_S47_bc47__testmultiplegenomes.RAST.CDS.4465, Lelliottia_amnigena_S47_bc47__testmultiplegenomes.RAST.CDS.3905, Lelliottia_amnigena_S47_bc47__testmultiplegenomes.RAST.CDS.4050, Lelliottia_amnigena_S47_bc47__testmultiplegenomes.RAST.CDS.4051, Lelliottia_amnigena_S47_bc47__testmultiplegenomes.RAST.CDS.4246, Lelliottia_amnigena_S47_bc47__testmultiplegenomes.RAST.CDS.4542